Target: Kcnab2
Organism: Rattus norvegicus (translated from human by orthology)
Evidence: text mining, prediction, high-throughput screens or automatic expansion of pathway diagrams; not curated as such by hand
Identifier: A0A8I6APC7

Text-mined or predicted regulation:
- Gsk3b acts on Kcnab2 [NetworKIN; PMID 17570479]
- Jun (Transcription factor Jun) induces transcription of Kcnab2 [GEREDB; PMID 11571252]
- Neurod1 (Neurogenic differentiation factor 1) induces transcription of Kcnab2 [ExTRI, ReMap, DoRothEA confidence D; PMID 9209263]
- Tal1 regulates transcription of Kcnab2 [PAZAR, DoRothEA confidence D; PMID 21795385]
- Transcription factors without a cited paper, each regulates transcription of Kcnab2: A0A8I5ZY95, A0A8I6AMA1, A6HL66, A6HRJ3, A6HTZ6, A6I0N3, A6IHA5, A6JL60, A6K2T4, A6K4S7, A6KCI3, Ascl1, Atf7, Bcl6, Bhlhe40, Creb1, Crem, E2f6, Erg, Fli1, Foxk2, Foxp2, Grhl2, Hbp1, Hsf1, Kdm5b, Maf, Max, Maz, Mxi1, Myc, Myod1, Nfe2, Nfe2l2, Nr2f2, Nr2f6, Pknox1, Q6MG87, Rara, Runx1, Snai2, Sp2, Srebf1, Srebf2, Stat5b, Tcf3, Tfdp1, Thap1, Twist1, Zbtb7a, Zeb1, Zhx2, Znf143 [ReMap, DoRothEA confidence D]; A6IHU9, A6KC47, Esr1 [PAZAR, DoRothEA confidence D]; Arid3a, Ikzf1 [ARACNe-GTEx, ReMap, DoRothEA confidence C]; Ebf1 [ENCODE-proximal, ReMap, DoRothEA confidence D]; Egr1, Prdm14, Zfp263 [PAZAR, ReMap, DoRothEA confidence B]; Hnf4g [HOCOMOCO, JASPAR, ReMap, DoRothEA confidence C]; Irf3, Lyl1, Nfkb1, Nfyb, Nr2f1 [HOCOMOCO, ReMap, DoRothEA confidence C]; Nfya [JASPAR, ReMap, DoRothEA confidence C]; Spi1 [ARACNe-GTEx, PAZAR, DoRothEA confidence D]; Tfap2c [ENCODE-proximal, PAZAR, ReMap, DoRothEA confidence B]